GMP biosynthesis in Helicobacter bilis ATCC 43879

Class: Purine metabolism. Proteins placed by automatic annotation (unreviewed entries).

Other members. Genes: HRAG_00902 (C3XFQ6)
